MapMan bin: Cellular respiration > oxidative phosphorylation > NADH dehydrogenase complex
Species: Selaginella moellendorffii
Database: MapMan bin assignment (PLAZA 5.0)
Identifier: 2.4.1
Parent bin: Cellular respiration > oxidative phosphorylation
Child terms with annotated genes: Cellular respiration > oxidative phosphorylation > NADH dehydrogenase complex > module N (electron input) (3); Cellular respiration > oxidative phosphorylation > NADH dehydrogenase complex > module Q (electron output) (2); Cellular respiration > oxidative phosphorylation > NADH dehydrogenase complex > non-core modules (23); Cellular respiration > oxidative phosphorylation > NADH dehydrogenase complex > assembly (1)

Cellular respiration > oxidative phosphorylation > NADH dehydrogenase complex > module N (electron input) (3):
- SMO141G0212
- SMO331G0029
- SMO361G0598

Cellular respiration > oxidative phosphorylation > NADH dehydrogenase complex > module Q (electron output) (2):
- SMO367G0380
- SMO228G0074

Cellular respiration > oxidative phosphorylation > NADH dehydrogenase complex > non-core modules (23):
SMO364G0175 SMO331G0004 SMO146G0136 SMO119G0351 SMO223G0003 SMO356G0087 SMO239G0055 SMO118G0367 SMO141G0046 SMO263G0026 SMO364G0517 SMO203G0011 SMO203G0043 SMO367G1044 SMO169G0039 SMO356G0160 SMO134G0137 SMO119G0159 SMO119G0354 SMO223G0026 SMO159G0001 SMO353G0005 SMO119G0129

Cellular respiration > oxidative phosphorylation > NADH dehydrogenase complex > assembly (1):
- SMO358G0213
